Organism: Campylobacter armoricus. Proteins placed by automatic annotation (unreviewed entries).

Sub-pathway: sulfite from sulfate
Step 2 of 3: adenylyl-sulfate kinase (EC 2.7.1.25). Genes: cysC (CARM_0287, A0A7L5HLY0)
  adenosine 5'-phosphosulfate + ATP = 3'-phosphoadenylyl sulfate + ADP + H(+) [RHEA:24152]

Pathway: hydrogen sulfide biosynthesis (sulfur metabolism) in Campylobacter armoricus.
